Organism: Actinidia chinensis
Source: MapMan bin assignment (PLAZA 5.0)

Subgroup 1 (32):
Actinidia06571, Actinidia25254, Actinidia25087, Actinidia21486, Actinidia15740, Actinidia00568, Actinidia13338, Actinidia13373, Actinidia35941, Actinidia06766, Actinidia14268, Actinidia22771, Actinidia03722, Actinidia22826, Actinidia35635, Actinidia15578, Actinidia39948, Actinidia02207, Actinidia21512, Actinidia08013, Actinidia32705, Actinidia32445, Actinidia21016, Actinidia19189, Actinidia12176,
Actinidia40348, Actinidia36564, Actinidia39720, Actinidia14680, Actinidia22450, Actinidia35532, Actinidia30312

Subgroup 2 (6):
Actinidia00311, Actinidia00643, Actinidia10272, Actinidia14240, Actinidia19248, Actinidia28027

Subgroup 3 (4):
Actinidia02189, Actinidia10862, Actinidia25905, Actinidia31497

MapMan bin: RNA biosynthesis > transcriptional regulation > C2C2 transcription factor superfamily > GATA trancription factor families
Identifier: 15.5.1.3
Parent bin: RNA biosynthesis > transcriptional regulation > C2C2 transcription factor superfamily
Child terms with annotated genes: RNA biosynthesis > transcriptional regulation > C2C2 transcription factor superfamily > GATA trancription factor families > transcription factor (A/B-GATA) (32); RNA biosynthesis > transcriptional regulation > C2C2 transcription factor superfamily > GATA trancription factor families > transcription factor (C-GATA) (6); RNA biosynthesis > transcriptional regulation > C2C2 transcription factor superfamily > GATA trancription factor families > transcription factor (D-GATA) (4)
